Pathway: Riboflavin metabolism - Bacillus spizizenii T30
KEGG pathway bit00740
Organism: Bacillus spizizenii T30 (Prokaryotes > Bacteria > Bacilli > Bacillus)
Projected from a reference pathway through KEGG orthologs, so not all of it need apply to this organism.
Class: Metabolism > Metabolism of cofactors and vitamins

Riboflavin biosynthesis, plants and bacteria, GTP => riboflavin/FMN/FAD (module M00125, partly present)
(1) GTP => 2,5-Diamino-6-(5-phospho-D-ribosylamino)pyrimidin-4(3H)-one. GTP + 4 H2O <=> Formate + 2,5-Diamino-6-(5-phospho-D-ribosylamino)pyrimidin-4(3H)-one + 2 Orthophosphate (R00425, EC 3.5.4.25). Catalysed by 3,4-dihydroxy 2-butanone 4-phosphate synthase / GTP cyclohydrolase II: BIS30_01290.
(2) 2,5-Diamino-6-(5-phospho-D-ribosylamino)pyrimidin-4(3H)-one => 5-Amino-6-(5'-phosphoribosylamino)uracil. 2,5-Diamino-6-(5-phospho-D-ribosylamino)pyrimidin-4(3H)-one + H2O <=> 5-Amino-6-(5'-phosphoribosylamino)uracil + Ammonia (R03459, EC 3.5.4.26). Catalysed by diaminohydroxyphosphoribosylaminopyrimidine deaminase / 5-amino-6-(5-phosphoribosylamino)uracil reductase: BIS30_01300.
(3) 5-Amino-6-(5'-phosphoribosylamino)uracil => 5-Amino-6-(5'-phospho-D-ribitylamino)uracil. 5-Amino-6-(5'-phospho-D-ribitylamino)uracil + NADP+ <=> 5-Amino-6-(5'-phosphoribosylamino)uracil + NADPH + H+ (R03458, EC 1.1.1.193). Catalysed by diaminohydroxyphosphoribosylaminopyrimidine deaminase / 5-amino-6-(5-phosphoribosylamino)uracil reductase: BIS30_01300.
(4) 5-Amino-6-(5'-phospho-D-ribitylamino)uracil => 5-Amino-6-(1-D-ribitylamino)uracil. 5-Amino-6-(5'-phospho-D-ribitylamino)uracil + H2O <=> 5-Amino-6-(1-D-ribitylamino)uracil + Orthophosphate (R07280, EC 3.1.3.104). Catalysed by 5-amino-6-(5-phospho-D-ribitylamino)uracil phosphatase: BIS30_16260, BIS30_07595, BIS30_12610.
(5) New starting compound: D-Ribulose 5-phosphate => L-3,4-Dihydroxybutan-2-one 4-phosphate. D-Ribulose 5-phosphate <=> L-3,4-Dihydroxybutan-2-one 4-phosphate + Formate (R07281, EC 4.1.99.12). Catalysed by 3,4-dihydroxy 2-butanone 4-phosphate synthase / GTP cyclohydrolase II: BIS30_01290.
(6) 5-Amino-6-(1-D-ribitylamino)uracil + L-3,4-Dihydroxybutan-2-one 4-phosphate => 6,7-Dimethyl-8-(D-ribityl)lumazine. 5-Amino-6-(1-D-ribitylamino)uracil + L-3,4-Dihydroxybutan-2-one 4-phosphate <=> 6,7-Dimethyl-8-(D-ribityl)lumazine + 2 H2O + Orthophosphate (R04457, EC 2.5.1.78). Catalysed by 6,7-dimethyl-8-ribityllumazine synthase: ribH (BIS30_01285).
(7) 6,7-Dimethyl-8-(D-ribityl)lumazine => Riboflavin. 2 6,7-Dimethyl-8-(D-ribityl)lumazine <=> Riboflavin + 5-Amino-6-(1-D-ribitylamino)uracil (R00066, EC 2.5.1.9). Catalysed by riboflavin synthase: BIS30_01295.
(8) Riboflavin => FMN. Reaction R00549. No gene is listed for this step.
(9) FMN => FAD. Reaction R00161. No gene is listed for this step.

Further reactions
- FMN => Reduced FMN. Reduced FMN + NAD+ <=> FMN + NADH + H+ (R05705, EC 1.5.1.39). Catalysed by FMN reductase [NAD(P)H]: BIS30_12510.
- Dimethylallyl phosphate + Reduced FMN => Prenylated FMNH2. Dimethylallyl phosphate + Reduced FMN <=> Prenylated FMNH2 + Orthophosphate (R11225, EC 2.5.1.129). Catalysed by flavin prenyltransferase: BIS30_12385.
- FMN => Reduced FMN. Reduced FMN + NADP+ <=> FMN + NADPH + H+ (R05706, EC 1.5.1.38, 1.5.1.39). Catalysed by FMN reductase (NADPH): BIS30_08775; FMN reductase [NAD(P)H]: BIS30_12510.
- Dimethylallyl diphosphate => Dimethylallyl phosphate. Dimethylallyl diphosphate + H2O <=> Dimethylallyl phosphate + Orthophosphate (R12896, EC 3.6.1.-). Catalysed by ADP-ribose diphosphatase: BIS30_01475.
- Prenol => Dimethylallyl phosphate. Prenol + ATP <=> Dimethylallyl phosphate + ADP (R12897, EC 2.7.1.-). Catalysed by hydroxyethylthiazole kinase: BIS30_08885.

Compounds on the reference map, across all species
FAD; GTP; FMN; D-Ribulose 5-phosphate; Dimethylallyl diphosphate; Riboflavin; Ribitol; Reduced riboflavin; 5-Amino-6-(5'-phosphoribosylamino)uracil; 2,5-Diamino-6-(5-phospho-D-ribosylamino)pyrimidin-4(3H)-one; FADH2; Prenol; Lumichrome; Reduced FMN; Dimethylbenzimidazole; 6,7-Dimethyl-8-(D-ribityl)lumazine; 5-Amino-6-(5'-phospho-D-ribitylamino)uracil; 5-Amino-6-(1-D-ribitylamino)uracil; 7-Hydroxy-6-methyl-8-ribityllumazine; L-3,4-Dihydroxybutan-2-one 4-phosphate; 2-Amino-5-formylamino-6-(5-phospho-D-ribosylamino)pyrimidin-4(3H)-one; 2,5-Diamino-6-(5-phospho-D-ribitylamino)pyrimidin-4(3H)-one; Dimethylallyl phosphate; Prenylated FMNH2

Related pathways
- Pentose phosphate pathway; Pentose and glucuronate interconversions; Purine metabolism; Porphyrin metabolism; Terpenoid backbone biosynthesis
